Organism: Eurystomus gularis. Proteins placed by automatic annotation (unreviewed entries).

Sub-pathway: D-glyceraldehyde 3-phosphate and glycerone phosphate from D-glucose
Step 1 of 4: hexokinase (EC 2.7.1.1); glucokinase (EC 2.7.1.2). Genes: Hk1_1 (EURGUL_R01584, A0A7L4DD03)
  D-glucose + ATP = D-glucose 6-phosphate + ADP + H(+) [RHEA:17825]
  a D-hexose + ATP = a D-hexose 6-phosphate + ADP + H(+) [RHEA:22740]
Step 1 of 4: hexokinase (EC 2.7.1.1); glucokinase (EC 2.7.1.2). Genes: Hk2_0 (EURGUL_R03499, A0A7L4CYE5), Hk1_0 (EURGUL_R01581, A0A7L4DDK2)
  D-glucose + ATP = D-glucose 6-phosphate + ADP + H(+) [RHEA:17825]
  a D-hexose + ATP = a D-hexose 6-phosphate + ADP + H(+) [RHEA:22740]
  D-fructose + ATP = D-fructose 6-phosphate + ADP + H(+) [RHEA:16125]
Step 1 of 4: hexokinase (EC 2.7.1.1); glucokinase (EC 2.7.1.2); mannokinase (EC 2.7.1.7). Genes: Gck (EURGUL_R00921, A0A7L4D6C4), Hk2_1 (EURGUL_R09296, A0A7L4DW27)
  D-glucose + ATP = D-glucose 6-phosphate + ADP + H(+) [RHEA:17825]
  a D-hexose + ATP = a D-hexose 6-phosphate + ADP + H(+) [RHEA:22740]
  D-fructose + ATP = D-fructose 6-phosphate + ADP + H(+) [RHEA:16125]
  D-mannose + ATP = D-mannose 6-phosphate + ADP + H(+) [RHEA:11028]
Step 2 of 4: glucose-6-phosphate isomerase (EC 5.3.1.9). Genes: Gpi (EURGUL_R01197, A0A7L4D3B7)
  alpha-D-glucose 6-phosphate = beta-D-fructose 6-phosphate [RHEA:11816]
Step 3 of 4: 6-phosphofructokinase (EC 2.7.1.11). Genes: Pfkm_1 (EURGUL_R04990, A0A7L4D1K8), Pfkm_0 (EURGUL_R04989, A0A7L4D3S2), Pfkp (EURGUL_R07910, A0A7L4D7T4), Pfkl_1 (EURGUL_R03437, A0A7L4DIY2), Pfkl_0 (EURGUL_R03435, A0A7L4DLV5)
  beta-D-fructose 6-phosphate + ATP = beta-D-fructose 1,6-bisphosphate + ADP + H(+) [RHEA:16109]
Step 4 of 4: fructose-bisphosphate aldolase (EC 4.1.2.13). Genes: Aldoa (EURGUL_R06712, A0A7L4D0P0), Aldob (EURGUL_R02135, A0A7L4DF08), Aldoc (EURGUL_R07273, A0A7L4DQT9)
  beta-D-fructose 1,6-bisphosphate = D-glyceraldehyde 3-phosphate + dihydroxyacetone phosphate [RHEA:14729]

Sub-pathway: D-glyceraldehyde 3-phosphate from glycerone phosphate
Step 1 of 1: triose-phosphate isomerase (EC 5.3.1.1); methylglyoxal synthase (EC 4.2.3.3). Genes: Tpi1 (EURGUL_R00498, A0A7L4DAW2)
  D-glyceraldehyde 3-phosphate = dihydroxyacetone phosphate [RHEA:18585]
  dihydroxyacetone phosphate = methylglyoxal + phosphate [RHEA:17937]

Sub-pathway: pyruvate from D-glyceraldehyde 3-phosphate
Step 1 of 5: glyceraldehyde-3-phosphate dehydrogenase (phosphorylating) (EC 1.2.1.12); glyceraldehyde-3-phosphate dehydrogenase (NAD(P)(+)) (phosphorylating) (EC 1.2.1.59). Genes: Gapdh (EURGUL_R00196, A0A7L4DBI7)
  D-glyceraldehyde 3-phosphate + phosphate + NAD(+) = (2R)-3-phospho-glyceroyl phosphate + NADH + H(+) [RHEA:10300]
  S-nitroso-L-cysteinyl-[GAPDH] + L-cysteinyl-[protein] = L-cysteinyl-[GAPDH] + S-nitroso-L-cysteinyl-[protein] [RHEA:66684]
Step 2 of 5: phosphoglycerate kinase (EC 2.7.2.3). Genes: Pgk (EURGUL_R07451, A0A7L4DG02)
  (2R)-3-phosphoglycerate + ATP = (2R)-3-phospho-glyceroyl phosphate + ADP [RHEA:14801]
Step 4 of 5: phosphopyruvate hydratase (EC 4.2.1.11). Genes: Eno1 (EURGUL_R09587, A0A7L4DVE3)
  (2R)-2-phosphoglycerate = phosphoenolpyruvate + H2O [RHEA:10164]
Step 5 of 5: pyruvate kinase (EC 2.7.1.40). Genes: Pkm (EURGUL_R10489, A0A7L4DPU3)
  pyruvate + ATP = phosphoenolpyruvate + ADP + H(+) [RHEA:18157]

Not placed at a step:
Other members. Genes: Eno4 (EURGUL_R01722, A0A7L4CYP6), Eno2 (EURGUL_R00499, A0A7L4DDX2)

Pathway: glycolysis (carbohydrate degradation) in Eurystomus gularis.
